Styrene degradation - Pontivivens nitratireducens
KEGG pathway mon00643
Organism: Pontivivens nitratireducens (Prokaryotes > Bacteria > Alphaproteobacteria > Pontivivens)
Derived from the reference map by orthology, which does not show that the pathway is active here.
Class: Metabolism > Xenobiotics biodegradation and metabolism

Reactions
Homogentisate => 4-Maleylacetoacetate. Homogentisate + Oxygen <=> 4-Maleylacetoacetate (R02519, EC 1.13.11.5). Catalysed by homogentisate 1,2-dioxygenase: G8E03_17275.
4-Maleylacetoacetate <=> 4-Fumarylacetoacetate (R03181, EC 5.2.1.2). Catalysed by maleylacetoacetate isomerase: maiA (G8E03_17280).
4-Fumarylacetoacetate => Fumarate + Acetoacetate. Acetoacetate + Fumarate <=> 4-Fumarylacetoacetate + H2O (R01364, EC 3.7.1.2). Catalysed by fumarylacetoacetase: fahA (G8E03_17285); fumarylacetoacetate (FAA) hydrolase: G8E03_06725.
Acrylonitrile => Acrylamide. Acrylamide <=> Acrylonitrile + H2O (R05379, EC 4.2.1.84). Catalysed by nitrile hydratase subunit alpha: nthA (G8E03_11855); nitrile hydratase subunit beta: nthB (G8E03_11850).
3-Vinylcatechol => 2-Hydroxy-6-oxoocta-2,4,7-trienoate. 3-Vinylcatechol + Oxygen <=> 2-Hydroxy-6-oxoocta-2,4,7-trienoate (R05404, EC 1.13.11.2). Catalysed by catechol 2,3-dioxygenase: G8E03_16170.
2-Hydroxy-6-oxoocta-2,4,7-trienoate => Acrylic acid + 2-Hydroxy-2,4-pentadienoate. 2-Hydroxy-6-oxoocta-2,4,7-trienoate + H2O <=> 2-Hydroxy-2,4-pentadienoate + Acrylic acid (R05362, EC 3.7.1.9). Catalysed by 2-hydroxymuconate-semialdehyde hydrolase: G8E03_15160.
Phenylacetonitrile => 2-Phenylacetamide. Phenylacetonitrile + H2O <=> 2-Phenylacetamide (R07854, EC 4.2.1.84). Catalysed by nitrile hydratase subunit alpha: nthA; nitrile hydratase subunit beta: nthB.
